Chromatin organisation > post-translational histone modification > histone acetylation > HD1-type histone deacetylase family > class-I histone deacetylase activities > SNL-HDA19 histone deacetylase complex
Glycine max, MapMan bin assignment (MapMan store resource 533)

Identifier: 12.3.2.3.1.2
Parent bin: Chromatin organisation > post-translational histone modification > histone acetylation > HD1-type histone deacetylase family > class-I histone deacetylase activities
Child terms with annotated genes: Chromatin organisation > post-translational histone modification > histone acetylation > HD1-type histone deacetylase family > class-I histone deacetylase activities > SNL-HDA19 histone deacetylase complex > deacetylase component HDA19 (7); Chromatin organisation > post-translational histone modification > histone acetylation > HD1-type histone deacetylase family > class-I histone deacetylase activities > SNL-HDA19 histone deacetylase complex > key scaffold component SNL (8); Chromatin organisation > post-translational histone modification > histone acetylation > HD1-type histone deacetylase family > class-I histone deacetylase activities > SNL-HDA19 histone deacetylase complex > associated component SAP18 (2); Chromatin organisation > post-translational histone modification > histone acetylation > HD1-type histone deacetylase family > class-I histone deacetylase activities > SNL-HDA19 histone deacetylase complex > associated component AFR (4); Chromatin organisation > post-translational histone modification > histone acetylation > HD1-type histone deacetylase family > class-I histone deacetylase activities > SNL-HDA19 histone deacetylase complex > associated component HDC1 (4)

Chromatin organisation > post-translational histone modification > histone acetylation > HD1-type histone deacetylase family > class-I histone deacetylase activities > SNL-HDA19 histone deacetylase complex > deacetylase component HDA19 (7):
HDA1 HDA11 HDA16 HDA2 HDA3 HDA7 HDA9

Chromatin organisation > post-translational histone modification > histone acetylation > HD1-type histone deacetylase family > class-I histone deacetylase activities > SNL-HDA19 histone deacetylase complex > key scaffold component SNL (8):
- glyma.01g038300
- LOC100781798 (paired amphipathic helix protein Sin3-like 3)
- LOC100782878 (paired amphipathic helix protein Sin3-like 3)
- LOC100807181 (paired amphipathic helix protein Sin3-like 2)
- LOC100811928 (paired amphipathic helix protein Sin3-like 4)
- LOC100812405 (paired amphipathic helix protein Sin3-like 2)
- LOC100813398 (paired amphipathic helix protein Sin3-like 4)
- LOC106799801 (paired amphipathic helix protein Sin3-like 3)

Chromatin organisation > post-translational histone modification > histone acetylation > HD1-type histone deacetylase family > class-I histone deacetylase activities > SNL-HDA19 histone deacetylase complex > associated component SAP18 (2):
glyma.07g081500, LOC100526922

Chromatin organisation > post-translational histone modification > histone acetylation > HD1-type histone deacetylase family > class-I histone deacetylase activities > SNL-HDA19 histone deacetylase complex > associated component AFR (4):
LOC100784573, LOC100787225, LOC100806535, LOC100809195

Chromatin organisation > post-translational histone modification > histone acetylation > HD1-type histone deacetylase family > class-I histone deacetylase activities > SNL-HDA19 histone deacetylase complex > associated component HDC1 (4):
- LOC100795503 (uncharacterized LOC100795503)
- LOC100819424 (zinc finger CCCH domain-containing protein 13)
- LOC100798761 (uncharacterized LOC100798761)
- LOC100775559 (zinc finger CCCH domain-containing protein 13)
